A KEGG organism pathway
Organism: Glutamicibacter mysorens (Prokaryotes > Bacteria > Actinomycetota > Glutamicibacter)
Derived from the reference map by orthology, which does not show that the pathway is active here.

Reaction sequence 1 (genes listed for only part of it):
Step 1: L-Leucine <=> 4-Methyl-2-oxopentanoate. L-Leucine + 2-Oxoglutarate <=> 4-Methyl-2-oxopentanoate + L-Glutamate (R01090, EC 2.6.1.42). Catalysed by branched-chain amino acid aminotransferase: XH9_01605.
Step 2: 4-Methyl-2-oxopentanoate + Enzyme N6-(lipoyl)lysine => [Dihydrolipoyllysine-residue (2-methylpropanoyl)transferase] S-(3-methylbutanoyl)dihydrolipoyllysine. 4-Methyl-2-oxopentanoate + Thiamin diphosphate <=> 3-Methyl-1-hydroxybutyl-ThPP + CO2 (R07601, EC 1.2.4.4). Catalysed by 2-oxoisovalerate dehydrogenase E1 component subunit alpha: pdhA (XH9_03890), pdhA (XH9_11210), pdhA (XH9_13490); 2-oxoisovalerate dehydrogenase E1 component subunit beta: XH9_03885, XH9_11215, XH9_13495. Then: 3-Methyl-1-hydroxybutyl-ThPP + Enzyme N6-(lipoyl)lysine <=> [Dihydrolipoyllysine-residue (2-methylpropanoyl)transferase] S-(3-methylbutanoyl)dihydrolipoyllysine + Thiamin diphosphate (R07602, EC 1.2.4.4). Catalysed by 2-oxoisovalerate dehydrogenase E1 component subunit alpha: pdhA; 2-oxoisovalerate dehydrogenase E1 component subunit beta: XH9_03885, XH9_11215, XH9_13495.
Step 3: [Dihydrolipoyllysine-residue (2-methylpropanoyl)transferase] S-(3-methylbutanoyl)dihydrolipoyllysine => 3-Methylbutanoyl-CoA + Enzyme N6-(dihydrolipoyl)lysine. 3-Methylbutanoyl-CoA + Enzyme N6-(dihydrolipoyl)lysine <=> CoA + [Dihydrolipoyllysine-residue (2-methylpropanoyl)transferase] S-(3-methylbutanoyl)dihydrolipoyllysine (R04097, EC 2.3.1.168). Catalysed by 2-oxoisovalerate dehydrogenase E2 component (dihydrolipoyl transacylase): XH9_03880, XH9_11220, XH9_13500.
Step 4: Enzyme N6-(dihydrolipoyl)lysine => Enzyme N6-(lipoyl)lysine. Enzyme N6-(dihydrolipoyl)lysine + NAD+ <=> Enzyme N6-(lipoyl)lysine + NADH + H+ (R07618, EC 1.8.1.4). Catalysed by dihydrolipoyl dehydrogenase: lpdA (XH9_15270).
Step 5: From the product of step 3: 3-Methylbutanoyl-CoA => 3-Methylcrotonyl-CoA. Reaction R04095. No gene is listed for this step.
Step 6: 3-Methylcrotonyl-CoA => 3-Methylglutaconyl-CoA. ATP + 3-Methylcrotonyl-CoA + HCO3- <=> ADP + Orthophosphate + 3-Methylglutaconyl-CoA (R04138, EC 6.4.1.4). Catalysed by 3-methylcrotonyl-CoA carboxylase alpha subunit: XH9_09480; 3-methylcrotonyl-CoA carboxylase beta subunit: XH9_09485.
Step 7: 3-Methylglutaconyl-CoA <=> (S)-3-Hydroxy-3-methylglutaryl-CoA. Reaction R02085. No gene is listed for this step.
Step 8: (S)-3-Hydroxy-3-methylglutaryl-CoA => Acetoacetate. (S)-3-Hydroxy-3-methylglutaryl-CoA <=> Acetyl-CoA + Acetoacetate (R01360, EC 4.1.3.4). Catalysed by hydroxymethylglutaryl-CoA lyase: XH9_02090.

Further reactions:
- Propanoyl-CoA => (S)-Methylmalonyl-CoA. ATP + Propanoyl-CoA + HCO3- <=> ADP + Orthophosphate + (S)-Methylmalonyl-CoA (R01859, EC 6.4.1.3). Catalysed by acetyl-CoA/propionyl-CoA/long-chain acyl-CoA carboxylase, biotin carboxylase, biotin carboxyl carrier protein: XH9_04515, XH9_05485; propionyl-CoA/long-chain acyl-CoA carboxylase carboxyl transferase subunit: XH9_04410.
- 3-Methyl-2-oxobutanoic acid + Thiamin diphosphate => 2-Methyl-1-hydroxypropyl-ThPP. 3-Methyl-2-oxobutanoic acid + Thiamin diphosphate <=> 2-Methyl-1-hydroxypropyl-ThPP + CO2 (R07599, EC 1.2.4.4). Catalysed by 2-oxoisovalerate dehydrogenase E1 component subunit alpha: pdhA; 2-oxoisovalerate dehydrogenase E1 component subunit beta: XH9_03885, XH9_11215, XH9_13495.
- 2-Methyl-1-hydroxypropyl-ThPP + Enzyme N6-(lipoyl)lysine <=> [Dihydrolipoyllysine-residue (2-methylpropanoyl)transferase] S-(2-methylpropanoyl)dihydrolipoyllysine + Thiamin diphosphate (R07600, EC 1.2.4.4). Catalysed by 2-oxoisovalerate dehydrogenase E1 component subunit alpha: pdhA; 2-oxoisovalerate dehydrogenase E1 component subunit beta: XH9_03885, XH9_11215, XH9_13495.
- (S)-3-Methyl-2-oxopentanoic acid + Thiamin diphosphate => 2-Methyl-1-hydroxybutyl-ThPP. (S)-3-Methyl-2-oxopentanoic acid + Thiamin diphosphate <=> 2-Methyl-1-hydroxybutyl-ThPP + CO2 (R07603, EC 1.2.4.4). Catalysed by 2-oxoisovalerate dehydrogenase E1 component subunit alpha: pdhA; 2-oxoisovalerate dehydrogenase E1 component subunit beta: XH9_03885, XH9_11215, XH9_13495.
- Enzyme N6-(lipoyl)lysine + 2-Methyl-1-hydroxybutyl-ThPP => [Dihydrolipoyllysine-residue (2-methylpropanoyl)transferase] S-(2-methylbutanoyl)dihydrolipoyllysine + Thiamin diphosphate. 2-Methyl-1-hydroxybutyl-ThPP + Enzyme N6-(lipoyl)lysine <=> [Dihydrolipoyllysine-residue (2-methylpropanoyl)transferase] S-(2-methylbutanoyl)dihydrolipoyllysine + Thiamin diphosphate (R07604, EC 1.2.4.4). Catalysed by 2-oxoisovalerate dehydrogenase E1 component subunit alpha: pdhA; 2-oxoisovalerate dehydrogenase E1 component subunit beta: XH9_03885, XH9_11215, XH9_13495.
- [Dihydrolipoyllysine-residue (2-methylpropanoyl)transferase] S-(2-methylbutanoyl)dihydrolipoyllysine => (S)-2-Methylbutanoyl-CoA + Enzyme N6-(dihydrolipoyl)lysine. (S)-2-Methylbutanoyl-CoA + Enzyme N6-(dihydrolipoyl)lysine <=> CoA + [Dihydrolipoyllysine-residue (2-methylpropanoyl)transferase] S-(2-methylbutanoyl)dihydrolipoyllysine (R03174, EC 2.3.1.168). Catalysed by 2-oxoisovalerate dehydrogenase E2 component (dihydrolipoyl transacylase): XH9_03880, XH9_11220, XH9_13500.
- (S)-2-Methylbutanoyl-CoA => 2-Methylbut-2-enoyl-CoA. (S)-2-Methylbutanoyl-CoA + Acceptor <=> 2-Methylbut-2-enoyl-CoA + Reduced acceptor (R03172, EC 1.3.8.5). Catalysed by short-chain 2-methylacyl-CoA dehydrogenase: XH9_03820.
- 2-Methylacetoacetyl-CoA => Propanoyl-CoA + Acetyl-CoA. Propanoyl-CoA + Acetyl-CoA <=> CoA + 2-Methylacetoacetyl-CoA (R00927, EC 2.3.1.16). Catalysed by acetyl-CoA acyltransferase: XH9_14465, XH9_15485.
- Acetyl-CoA <=> Acetoacetyl-CoA. 2 Acetyl-CoA <=> CoA + Acetoacetyl-CoA (R00238, EC 2.3.1.16, 2.3.1.9). Catalysed by acetyl-CoA C-acetyltransferase: XH9_00575, XH9_11330, XH9_16045; acetyl-CoA acyltransferase: XH9_14465, XH9_15485.
- [Dihydrolipoyllysine-residue (2-methylpropanoyl)transferase] S-(2-methylpropanoyl)dihydrolipoyllysine => 2-Methylpropanoyl-CoA + Enzyme N6-(dihydrolipoyl)lysine. 2-Methylpropanoyl-CoA + Enzyme N6-(dihydrolipoyl)lysine <=> CoA + [Dihydrolipoyllysine-residue (2-methylpropanoyl)transferase] S-(2-methylpropanoyl)dihydrolipoyllysine (R02662, EC 2.3.1.168). Catalysed by 2-oxoisovalerate dehydrogenase E2 component (dihydrolipoyl transacylase): XH9_03880, XH9_11220, XH9_13500.
- 2-Methylpropanoyl-CoA => 2-Methylprop-2-enoyl-CoA. 2-Methylpropanoyl-CoA + Acceptor <=> 2-Methylprop-2-enoyl-CoA + Reduced acceptor (R02661, EC 1.3.8.5). Catalysed by short-chain 2-methylacyl-CoA dehydrogenase: XH9_03820.
- (S)-3-Hydroxyisobutyrate <=> (S)-Methylmalonate semialdehyde. (S)-3-Hydroxyisobutyrate + NAD+ <=> (S)-Methylmalonate semialdehyde + NADH + H+ (R05066, EC 1.1.1.31). Catalysed by 3-hydroxyisobutyrate dehydrogenase: mmsB (XH9_07590), XH9_09860, mmsB (XH9_12135).
- (S)-Methylmalonate semialdehyde => Methylmalonate. (S)-Methylmalonate semialdehyde + NAD+ + H2O <=> Methylmalonate + NADH + H+ (R03869, EC 1.2.1.3). Catalysed by aldehyde dehydrogenase (NAD+): XH9_08265.
- Acetoacetate <=> Acetoacetyl-CoA. Succinyl-CoA + Acetoacetate <=> Succinate + Acetoacetyl-CoA (R00410, EC 2.8.3.5). Catalysed by 3-oxoacid CoA-transferase subunit A: XH9_11340; 3-oxoacid CoA-transferase subunit B: XH9_11335.
- L-Valine <=> 3-Methyl-2-oxobutanoic acid. L-Valine + 2-Oxoglutarate <=> 3-Methyl-2-oxobutanoic acid + L-Glutamate (R01214, EC 2.6.1.42). Catalysed by branched-chain amino acid aminotransferase: XH9_01605.
- 2-Methyl-3-oxopropanoate => Propanoyl-CoA. 2-Methyl-3-oxopropanoate + CoA + NAD+ <=> Propanoyl-CoA + CO2 + NADH + H+ (R00922, EC 1.2.1.27). Catalysed by malonate-semialdehyde dehydrogenase (acetylating) / methylmalonate-semialdehyde dehydrogenase: XH9_12700.
- L-Isoleucine <=> (S)-3-Methyl-2-oxopentanoic acid. L-Isoleucine + 2-Oxoglutarate <=> (S)-3-Methyl-2-oxopentanoic acid + L-Glutamate (R02199, EC 2.6.1.42). Catalysed by branched-chain amino acid aminotransferase: XH9_01605.
- L-3-Aminoisobutanoate <=> (S)-Methylmalonate semialdehyde. L-3-Aminoisobutanoate + 2-Oxoglutarate <=> (S)-Methylmalonate semialdehyde + L-Glutamate (R04188, EC 2.6.1.22). Catalysed by 4-aminobutyrate aminotransferase / (S)-3-amino-2-methylpropionate transaminase / 5-aminovalerate transaminase: XH9_05775, gabT (XH9_13580).

Name of this pathway: Valine, leucine and isoleucine degradation - Glutamicibacter mysorens
KEGG pathway gmy00280
Class: Metabolism > Amino acid metabolism
